A KEGG organism pathway
Organism: Staphylococcus simulans (Prokaryotes > Bacteria > Bacilli > Staphylococcus)
Genes are placed on KEGG's reference pathway by orthology. The organism may not use every step.

[Reaction sequence 1]
Step 1: 5-Phospho-alpha-D-ribose 1-diphosphate + L-Glutamine => 5-Phosphoribosylamine. 5-Phosphoribosylamine + Diphosphate + L-Glutamate <=> L-Glutamine + 5-Phospho-alpha-D-ribose 1-diphosphate + H2O (R01072, EC 2.4.2.14). Catalysed by amidophosphoribosyltransferase: AL483_06475.
Step 2: 5-Phosphoribosylamine => 5'-Phosphoribosylglycinamide. ATP + 5-Phosphoribosylamine + Glycine <=> ADP + Orthophosphate + 5'-Phosphoribosylglycinamide (R04144, EC 6.3.4.13). Catalysed by phosphoribosylamine---glycine ligase: AL483_06455.
Step 3: 5'-Phosphoribosylglycinamide => 5'-Phosphoribosyl-N-formylglycinamide. 10-Formyltetrahydrofolate + 5'-Phosphoribosylglycinamide <=> Tetrahydrofolate + 5'-Phosphoribosyl-N-formylglycinamide (R04325, EC 2.1.2.2). Catalysed by phosphoribosylglycinamide formyltransferase 1: AL483_06465.
Step 4: 5'-Phosphoribosyl-N-formylglycinamide => 2-(Formamido)-N1-(5'-phosphoribosyl)acetamidine. ATP + 5'-Phosphoribosyl-N-formylglycinamide + L-Glutamine + H2O <=> ADP + Orthophosphate + 2-(Formamido)-N1-(5'-phosphoribosyl)acetamidine + L-Glutamate (R04463, EC 6.3.5.3). Catalysed by phosphoribosylformylglycinamidine synthase subunit PurS: AL483_06490; phosphoribosylformylglycinamidine synthase subunit PurQ / glutaminase: AL483_06485; phosphoribosylformylglycinamidine synthase subunit PurL: purL (AL483_06480).
Step 5: 2-(Formamido)-N1-(5'-phosphoribosyl)acetamidine => Aminoimidazole ribotide. ATP + 2-(Formamido)-N1-(5'-phosphoribosyl)acetamidine <=> ADP + Orthophosphate + Aminoimidazole ribotide (R04208, EC 6.3.3.1). Catalysed by phosphoribosylformylglycinamidine cyclo-ligase: AL483_06470.
Step 6: Aminoimidazole ribotide => 5-Carboxyamino-1-(5-phospho-D-ribosyl)imidazole. ATP + Aminoimidazole ribotide + HCO3- <=> ADP + Orthophosphate + 5-Carboxyamino-1-(5-phospho-D-ribosyl)imidazole (R07404, EC 6.3.4.18). Catalysed by 5-(carboxyamino)imidazole ribonucleotide synthase: AL483_06500.
Step 7: 5-Carboxyamino-1-(5-phospho-D-ribosyl)imidazole <=> 1-(5-Phospho-D-ribosyl)-5-amino-4-imidazolecarboxylate (R07405, EC 5.4.99.18). Catalysed by 5-(carboxyamino)imidazole ribonucleotide mutase: purE (AL483_06505).
Step 8: 1-(5-Phospho-D-ribosyl)-5-amino-4-imidazolecarboxylate <=> 1-(5'-Phosphoribosyl)-5-amino-4-(N-succinocarboxamide)-imidazole. ATP + 1-(5-Phospho-D-ribosyl)-5-amino-4-imidazolecarboxylate + L-Aspartate <=> ADP + Orthophosphate + 1-(5'-Phosphoribosyl)-5-amino-4-(N-succinocarboxamide)-imidazole (R04591, EC 6.3.2.6). Catalysed by phosphoribosylaminoimidazole-succinocarboxamide synthase: AL483_05030, AL483_06495.
Step 9: 1-(5'-Phosphoribosyl)-5-amino-4-(N-succinocarboxamide)-imidazole <=> 1-(5'-Phosphoribosyl)-5-amino-4-imidazolecarboxamide. 1-(5'-Phosphoribosyl)-5-amino-4-(N-succinocarboxamide)-imidazole <=> Fumarate + 1-(5'-Phosphoribosyl)-5-amino-4-imidazolecarboxamide (R04559, EC 4.3.2.2). Catalysed by adenylosuccinate lyase: AL483_02385.
Step 10: 1-(5'-Phosphoribosyl)-5-amino-4-imidazolecarboxamide => 1-(5'-Phosphoribosyl)-5-formamido-4-imidazolecarboxamide. 10-Formyltetrahydrofolate + 1-(5'-Phosphoribosyl)-5-amino-4-imidazolecarboxamide <=> Tetrahydrofolate + 1-(5'-Phosphoribosyl)-5-formamido-4-imidazolecarboxamide (R04560, EC 2.1.2.3). Catalysed by phosphoribosylaminoimidazolecarboxamide formyltransferase / IMP cyclohydrolase: purH (AL483_06460).
Step 11: 1-(5'-Phosphoribosyl)-5-formamido-4-imidazolecarboxamide <=> IMP. IMP + H2O <=> 1-(5'-Phosphoribosyl)-5-formamido-4-imidazolecarboxamide (R01127, EC 3.5.4.10). Catalysed by phosphoribosylaminoimidazolecarboxamide formyltransferase / IMP cyclohydrolase: purH.

[Reaction sequence 2]
Step 1: IMP => Xanthosine 5'-phosphate. IMP + NAD+ + H2O <=> Xanthosine 5'-phosphate + NADH + H+ (R01130, EC 1.1.1.205). Catalysed by IMP dehydrogenase: AL483_09640.
Step 2: Xanthosine 5'-phosphate => GMP. ATP + Xanthosine 5'-phosphate + Ammonia <=> AMP + Diphosphate + GMP (R01230, EC 6.3.5.2). Catalysed by GMP synthase (glutamine-hydrolysing): AL483_09635. Alternatively: ATP + Xanthosine 5'-phosphate + L-Glutamine + H2O <=> AMP + Diphosphate + GMP + L-Glutamate (R01231, EC 6.3.5.2). Catalysed by GMP synthase (glutamine-hydrolysing): AL483_09635.
Step 3: GMP <=> GDP. ATP + GMP <=> ADP + GDP (R00332, EC 2.7.4.8). Catalysed by guanylate kinase: AL483_05835.
Step 4: GDP <=> GTP. ATP + GDP <=> ADP + GTP (R00330, EC 2.7.4.6). Catalysed by nucleoside-diphosphate kinase: AL483_04425.

[Reaction sequence 3]
Step 1: IMP => N6-(1,2-Dicarboxyethyl)-AMP. GTP + IMP + L-Aspartate <=> GDP + Orthophosphate + N6-(1,2-Dicarboxyethyl)-AMP (R01135, EC 6.3.4.4). Catalysed by adenylosuccinate synthase: AL483_09930.
Step 2: N6-(1,2-Dicarboxyethyl)-AMP => AMP. N6-(1,2-Dicarboxyethyl)-AMP <=> Fumarate + AMP (R01083, EC 4.3.2.2). Catalysed by adenylosuccinate lyase: AL483_02385.
Step 3: AMP <=> ADP. ATP + AMP <=> 2 ADP (R00127, EC 2.7.4.3). Catalysed by adenylate kinase: AL483_01250.
Step 4: ADP <=> ATP. ATP + NDP <=> ADP + Nucleoside triphosphate (R00331, EC 2.7.4.6). Catalysed by nucleoside-diphosphate kinase: AL483_04425.

[Reaction sequence 4]
Step 1: ADP => dADP. dADP + Thioredoxin disulfide + H2O <=> Thioredoxin + ADP (R02017, EC 1.17.4.1). Catalysed by ribonucleoside-diphosphate reductase alpha chain: AL483_07940; ribonucleoside-diphosphate reductase beta chain: nrdF (AL483_07935).
Step 2: dADP <=> dATP. ATP + dADP <=> ADP + dATP (R01137, EC 2.7.4.6). Catalysed by nucleoside-diphosphate kinase: AL483_04425.
Step 3: New starting compound: GDP => dGDP. dGDP + Thioredoxin disulfide + H2O <=> GDP + Thioredoxin (R02019, EC 1.17.4.1). Catalysed by ribonucleoside-diphosphate reductase alpha chain: AL483_07940; ribonucleoside-diphosphate reductase beta chain: nrdF.
Step 4: dGDP <=> dGTP. ATP + dGDP <=> ADP + dGTP (R01857, EC 2.7.4.6). Catalysed by nucleoside-diphosphate kinase: AL483_04425.
Step 5: New starting compound: CDP => dCDP. dCDP + Thioredoxin disulfide + H2O <=> Thioredoxin + CDP (R02024, EC 1.17.4.1). Catalysed by ribonucleoside-diphosphate reductase alpha chain: AL483_07940; ribonucleoside-diphosphate reductase beta chain: nrdF.
Step 6: dCDP => dCTP. ATP + dCDP <=> ADP + dCTP (R02326, EC 2.7.4.6). Catalysed by nucleoside-diphosphate kinase: AL483_04425.
Step 7: New starting compound: UDP => dUDP. dUDP + Thioredoxin disulfide + H2O <=> Thioredoxin + UDP (R02018, EC 1.17.4.1). Catalysed by ribonucleoside-diphosphate reductase alpha chain: AL483_07940; ribonucleoside-diphosphate reductase beta chain: nrdF.
Step 8: dUDP => dUTP. ATP + dUDP <=> ADP + dUTP (R02331, EC 2.7.4.6). Catalysed by nucleoside-diphosphate kinase: AL483_04425.

[Further reactions]
Adenosine => Inosine. Adenosine + H2O <=> Inosine + Ammonia (R01560, EC 3.5.4.4). Catalysed by purine-nucleoside/S-methyl-5'-thioadenosine phosphorylase / adenosine deaminase: pgeF (AL483_05985).
Inosine <=> Hypoxanthine. Inosine + Orthophosphate <=> Hypoxanthine + alpha-D-Ribose 1-phosphate (R01863, EC 2.4.2.1). Catalysed by purine-nucleoside phosphorylase: deoD (AL483_01675); purine-nucleoside/S-methyl-5'-thioadenosine phosphorylase / adenosine deaminase: pgeF.
(S)-Allantoin <=> Allantoate. (S)-Allantoin + H2O <=> Allantoate (R02425, EC 3.5.2.5). Catalysed by allantoinase: AL483_12065.
Guanosine <=> Guanine. Guanosine + Orthophosphate <=> Guanine + alpha-D-Ribose 1-phosphate (R02147, EC 2.4.2.1). Catalysed by purine-nucleoside phosphorylase: deoD; purine-nucleoside/S-methyl-5'-thioadenosine phosphorylase / adenosine deaminase: pgeF.
D-Ribose 5-phosphate => 5-Phospho-alpha-D-ribose 1-diphosphate. ATP + D-Ribose 5-phosphate <=> AMP + 5-Phospho-alpha-D-ribose 1-diphosphate (R01049, EC 2.7.6.1). Catalysed by ribose-phosphate pyrophosphokinase: AL483_09170.
1-(5'-Phosphoribosyl)-5-amino-4-imidazolecarboxamide <=> 5-Amino-4-imidazolecarboxyamide. 1-(5'-Phosphoribosyl)-5-amino-4-imidazolecarboxamide + Diphosphate <=> 5-Amino-4-imidazolecarboxyamide + 5-Phospho-alpha-D-ribose 1-diphosphate (R04378, EC 2.4.2.7). Catalysed by adenine phosphoribosyltransferase: AL483_03700.
Hypoxanthine => IMP. IMP + Diphosphate <=> Hypoxanthine + 5-Phospho-alpha-D-ribose 1-diphosphate (R01132, EC 2.4.2.8). Catalysed by hypoxanthine phosphoribosyltransferase: hpt (AL483_09120).
Adenine <=> Deoxyadenosine. Deoxyadenosine + Orthophosphate <=> Adenine + 2-Deoxy-D-ribose 1-phosphate (R02557, EC 2.4.2.1). Catalysed by purine-nucleoside phosphorylase: deoD.
dAMP <=> dADP. ATP + dAMP <=> ADP + dADP (R01547, EC 2.7.4.3). Catalysed by adenylate kinase: AL483_01250.
Deoxyinosine <=> Hypoxanthine. Deoxyinosine + Orthophosphate <=> Hypoxanthine + 2-Deoxy-D-ribose 1-phosphate (R02748, EC 2.4.2.1). Catalysed by purine-nucleoside phosphorylase: deoD.
AMP <=> Adenine. AMP + Diphosphate <=> Adenine + 5-Phospho-alpha-D-ribose 1-diphosphate (R00190, EC 2.4.2.7). Catalysed by adenine phosphoribosyltransferase: AL483_03700.
Adenosine <=> Adenine. Adenosine + Orthophosphate <=> Adenine + alpha-D-Ribose 1-phosphate (R01561, EC 2.4.2.1). Catalysed by purine-nucleoside phosphorylase: deoD; purine-nucleoside/S-methyl-5'-thioadenosine phosphorylase / adenosine deaminase: pgeF.
Xanthine => Xanthosine 5'-phosphate. Xanthosine 5'-phosphate + Diphosphate <=> Xanthine + 5-Phospho-alpha-D-ribose 1-diphosphate (R02142, EC 2.4.2.22, 2.4.2.8). Catalysed by hypoxanthine phosphoribosyltransferase: hpt; xanthine phosphoribosyltransferase: xpt (AL483_09650).
Xanthosine <=> Xanthine. Xanthosine + Orthophosphate <=> Xanthine + alpha-D-Ribose 1-phosphate (R02297, EC 2.4.2.1). Catalysed by purine-nucleoside phosphorylase: deoD.
(S)-Ureidoglycine => (S)-Ureidoglycolate. (S)-Ureidoglycine + H2O <=> (S)-Ureidoglycolate + Ammonia (R05554, EC 3.5.3.26). Catalysed by (S)-ureidoglycine aminohydrolase: AL483_12080.
Urea => HCO3- + Ammonia. Urea + 2 H2O <=> HCO3- + 2 Ammonia (R13420, EC 3.5.1.5). Catalysed by urease subunit alpha: ureC (AL483_00905); urease subunit beta: AL483_00910; urease subunit gamma: AL483_00915.
(S)-Ureidoglycolate => Oxalureate. (S)-Ureidoglycolate + NAD+ <=> Oxalureate + NADH + H+ (R02935, EC 1.1.1.350). Catalysed by ureidoglycolate dehydrogenase (NAD+): AL483_12085, allD (AL483_12090).
Carbamoyl phosphate => HCO3- + Ammonia. ATP + Ammonia + HCO3- <=> ADP + Carbamoyl phosphate + H2O (R00150, EC 2.7.2.2). Catalysed by carbamate kinase: arcC (AL483_11260).
(S)-Ureidoglycolate => Oxalureate. (S)-Ureidoglycolate + NADP+ <=> Oxalureate + NADPH + H+ (R02936, EC 1.1.1.154). Catalysed by ureidoglycolate dehydrogenase (NAD+): AL483_12085, allD.
P1,P4-Bis(5'-adenosyl)tetraphosphate => ADP. P1,P4-Bis(5'-adenosyl)tetraphosphate + H2O <=> 2 ADP (R00125, EC 3.6.1.41). Catalysed by bis(5'-nucleosyl)-tetraphosphatase (symmetrical): AL483_03855.
ATP => dATP. ATP + Formate <=> dATP + CO2 + H2O (R11634, EC 1.1.98.6). Catalysed by ribonucleoside-triphosphate reductase (formate): AL483_00595.
GMP => IMP. IMP + Ammonia + NADP+ <=> GMP + NADPH + H+ (R01134, EC 1.7.1.7). Catalysed by GMP reductase: guaC (AL483_05065).
Guanine => GMP. GMP + Diphosphate <=> Guanine + 5-Phospho-alpha-D-ribose 1-diphosphate (R01229, EC 2.4.2.22, 2.4.2.8). Catalysed by hypoxanthine phosphoribosyltransferase: hpt; xanthine phosphoribosyltransferase: xpt.
dGTP => dGMP. dGTP + H2O <=> dGMP + Diphosphate (R01855, EC 3.6.1.-). Catalysed by XTP/dITP diphosphohydrolase: AL483_06105.
Deoxyguanosine <=> dGMP. ATP + Deoxyguanosine <=> ADP + dGMP (R01967, EC 2.7.1.113). Catalysed by deoxyguanosine kinase: AL483_08745.
dGMP <=> dGDP. ATP + dGMP <=> ADP + dGDP (R02090, EC 2.7.4.8). Catalysed by guanylate kinase: AL483_05835.
N6-Succino-2-amino-2'-deoxyadenylate => dZMP. N6-Succino-2-amino-2'-deoxyadenylate <=> dZMP + Fumarate (R12851, EC 4.3.2.2). Catalysed by adenylosuccinate lyase: AL483_02385.
dZMP => dZDP. dZMP + ATP <=> dZDP + ADP (R12852, EC 2.7.4.8). Catalysed by guanylate kinase: AL483_05835.
dZDP => dZTP. dZDP + ATP <=> dZTP + ADP (R12853, EC 2.7.4.6). Catalysed by nucleoside-diphosphate kinase: AL483_04425.
Deoxyguanosine <=> Guanine. Deoxyguanosine + Orthophosphate <=> Guanine + 2-Deoxy-D-ribose 1-phosphate (R01969, EC 2.4.2.1). Catalysed by purine-nucleoside phosphorylase: deoD.
GTP => Guanosine 3'-diphosphate 5'-triphosphate. ATP + GTP <=> AMP + Guanosine 3'-diphosphate 5'-triphosphate (R00429, EC 2.7.6.5). Catalysed by GTP diphosphokinase / guanosine-3',5'-bis(diphosphate) 3'-diphosphatase: AL483_03705; GTP pyrophosphokinase: AL483_00075, AL483_06945.
Guanosine 3'-diphosphate 5'-triphosphate <=> Guanosine 3',5'-bis(diphosphate). Guanosine 3'-diphosphate 5'-triphosphate + H2O <=> Guanosine 3',5'-bis(diphosphate) + Orthophosphate (R03409, EC 3.6.1.11, 3.6.1.40). Catalysed by exopolyphosphatase / guanosine-5'-triphosphate,3'-diphosphate pyrophosphatase: ppx (AL483_00115).
Guanosine 3',5'-bis(diphosphate) <=> GDP. Guanosine 3',5'-bis(diphosphate) + H2O <=> GDP + Diphosphate (R00336, EC 3.1.7.2). Catalysed by GTP diphosphokinase / guanosine-3',5'-bis(diphosphate) 3'-diphosphatase: AL483_03705.
GTP => dGTP. GTP + Formate <=> dGTP + CO2 + H2O (R11633, EC 1.1.98.6). Catalysed by ribonucleoside-triphosphate reductase (formate): AL483_00595.
IDP <=> ITP. ATP + IDP <=> ADP + ITP (R00722, EC 2.7.4.6). Catalysed by nucleoside-diphosphate kinase: AL483_04425.
ITP => IMP. ITP + H2O <=> IMP + Diphosphate (R00720, EC 3.6.1.66). Catalysed by XTP/dITP diphosphohydrolase: AL483_06105.
ADP-ribose => D-Ribose 5-phosphate. ADP-ribose + H2O <=> AMP + D-Ribose 5-phosphate (R01054, EC 3.6.1.13, 3.6.1.-). Catalysed by ADP-ribose diphosphatase: AL483_04305.
alpha-D-Ribose 1-phosphate <=> D-Ribose 5-phosphate (R01057, EC 5.4.2.2, 5.4.2.7). Catalysed by phosphoglucomutase: AL483_06620; phosphopentomutase: deoB (AL483_12350).
XTP => Xanthosine 5'-phosphate. XTP + H2O <=> Xanthosine 5'-phosphate + Diphosphate (R02720, EC 3.6.1.66). Catalysed by XTP/dITP diphosphohydrolase: AL483_06105.
dIDP <=> dITP. ATP + dIDP <=> ADP + dITP (R03530, EC 2.7.4.6). Catalysed by nucleoside-diphosphate kinase: AL483_04425.
dITP => 2'-Deoxyinosine 5'-phosphate. dITP + H2O <=> 2'-Deoxyinosine 5'-phosphate + Diphosphate (R03531, EC 3.6.1.66). Catalysed by XTP/dITP diphosphohydrolase: AL483_06105.
2',3'-Cyclic AMP => 3'-AMP. 2',3'-Cyclic AMP + H2O <=> 3'-AMP (R03537, EC 3.1.4.16). Catalysed by 2',3'-cyclic-nucleotide 2'-phosphodiesterase / 3'-nucleotidase: AL483_08670; 2',3'-cyclic-nucleotide 2'-phosphodiesterase: AL483_05290.
3'-AMP => Adenosine. 3'-AMP + H2O <=> Adenosine + Orthophosphate (R01562, EC 3.1.3.6). Catalysed by 2',3'-cyclic-nucleotide 2'-phosphodiesterase / 3'-nucleotidase: AL483_08670.
2',3'-Cyclic GMP => Guanosine 3'-phosphate. 2',3'-Cyclic GMP + H2O <=> Guanosine 3'-phosphate (R05135, EC 3.1.4.16). Catalysed by 2',3'-cyclic-nucleotide 2'-phosphodiesterase / 3'-nucleotidase: AL483_08670; 2',3'-cyclic-nucleotide 2'-phosphodiesterase: AL483_05290.
Guanosine 3'-phosphate => Guanosine. Guanosine 3'-phosphate + H2O <=> Guanosine + Orthophosphate (R02148, EC 3.1.3.6). Catalysed by 2',3'-cyclic-nucleotide 2'-phosphodiesterase / 3'-nucleotidase: AL483_08670.
Sulfate => Adenylyl sulfate. ATP + Sulfate <=> Diphosphate + Adenylyl sulfate (R00529, EC 2.7.7.4). Catalysed by sulfate adenylyltransferase: sat (AL483_09575).
Adenylyl sulfate => 3'-Phosphoadenylyl sulfate. ATP + Adenylyl sulfate <=> ADP + 3'-Phosphoadenylyl sulfate (R00509, EC 2.7.1.25). Catalysed by adenylylsulfate kinase: cysC (AL483_09570).

Name of this pathway: Purine metabolism - Staphylococcus simulans
KEGG pathway ssif00230
Class: Metabolism > Nucleotide metabolism

[Modules complete in this genome]
De novo purine biosynthesis, PRPP + glutamine => IMP (M00048)
Adenine ribonucleotide biosynthesis, IMP => ADP,ATP (M00049)
Guanine ribonucleotide biosynthesis, IMP => GDP,GTP (M00050)
Deoxyribonucleotide biosynthesis, ADP/GDP/CDP/UDP => dATP/dGTP/dCTP/dUTP (M00053)
PRPP biosynthesis, ribose-5P => PRPP (M00005)
